Pathway: Hepatitis B - Mustela putorius furo (domestic ferret)
KEGG pathway mpuf05161
Organism: Mustela putorius furo (domestic ferret) (Eukaryotes > Animals > Mammals > Carnivora)
The steps and any description are KEGG's general ones. This genome's genes are matched to them by orthology.
Class: Human Diseases > Infectious disease: viral

Interactions and regulation (reference wiring, genes placed by orthology):
  Key: -> activation, -| inhibition, => induced expression, =| repressed expression, --- binding, -+- dissociation, ..> indirect effect, -/- lost interaction, ... state change.
  TGFB1/TGFB2/TGFB3 -> the complex of TGFBR1 + TGFBR2
  TGFBR1 -> SMAD3 (phosphorylation)
  SMAD3 ... SMAD3
  SMAD3 => CDKN1A
  MAPK8/MAPK9/MAPK10 -> SMAD3 (phosphorylation)
  SMAD3 => MYC
  EGR2/EGR3 => FASLG
  EGR2/EGR3 --- CREBBP/EP300
  NFKB1 -| NFKB1/RELA
  NFKB1/RELA => MMP9; BCL2
  NFKB1/RELA -+- NFKBIA
  FASLG -> FAS
  FAS -> FADD
  FADD -> the complex of CASP8 + CASP10
  the complex of CASP8 + CASP10 -> BID/101681070 [BID]; CASP3
  PIK3CD group (PIK3CD, PIK3CB, PIK3CA, PIK3R2, PIK3R3, PIK3R1) -> AKT1/AKT3/AKT2 (phosphorylation, indirect effect)
  AKT1/AKT3/AKT2 -> CHUK/IKBKB/IKBKG (phosphorylation)
  AKT1/AKT3/AKT2 -| BAD (phosphorylation)
  CHUK/IKBKB/IKBKG -> NFKBIA
  101670985 [CASP12] -> CASP3
  TP53 => BAX; FAS; CDKN1A
  CDKN1A -| the complex of CCNE1/CCNE2 + CDK2; the complex of CDK2 + CCNA2/CCNA1
  the complex of CCNE1/CCNE2 + CDK2 -> RB1
  RB1 -+- E2F1/E2F2/E2F3
  BCL2 -| BAX
  APAF1 -> CASP9
  APAF1 --- 101690488 [CYC]/106003371 [CYC]
  CASP9 -> CASP3
  BIRC5 -| CASP9; CASP3
  ATP6AP1 --- PRKCA/PRKCB/PRKCG
  CCNE1/CCNE2 -+- RB1
  JAK1 group (JAK1, JAK2, JAK3, TYK2) -> STAT1 group (STAT1, STAT2, STAT4, STAT5A, STAT5B, STAT6); STAT3 (phosphorylation)
  MAPK8/MAPK9/MAPK10 -> JUN; SMAD4
  NFATC1 group (NFATC1, NFATC2, NFATC3, NFATC4) => TNF
  Calcium cation -> PTK2B
  PTK2B -> SRC
  SRC -> GRB2
  GRB2 -> SOS2/SOS1
  SOS2/SOS1 -> HRAS/KRAS/NRAS
  HRAS/KRAS/NRAS -> ARAF/BRAF/RAF1; MAP3K1
  ARAF/BRAF/RAF1 -> MAP2K1/MAP2K2 (phosphorylation)
  MAP2K1/MAP2K2 -> MAPK1/MAPK3 (phosphorylation)
  MAPK1/MAPK3 -> CREB1 group (CREB1, CREB3L3, CREB3, CREB3L4, CREB3L1, CREB3L2, ATF2, ATF4, CREB5, ATF6B, 101694124 [ATF4]) (phosphorylation, indirect effect)
  PRKCA/PRKCB/PRKCG -> ARAF/BRAF/RAF1
  NFKBIA -+- NFKB1/RELA
  the complex of CREB1 group + ATF2 => CXCL8; PCNA
  JUN/FOS => MMP9
  TLR2 -> the complex of MYD88 + TIRAP
  the complex of MYD88 + TIRAP -> the complex of IRAK1 + IRAK4
  the complex of IRAK1 + IRAK4 -> TIRAP
  NFKB1/RELA => TNF; IL6
  IRAK4 -> TLR4; TRAF6
  TLR4 -> TICAM2
  TICAM2 -> TICAM1
  TICAM1 -> TRAF3
  TRAF3 -> TBK1
  TRAF6 -> TAB1
  TLR3 -> TICAM1
  MAP3K7 -> CHUK/IKBKB/IKBKG; MAP2K1/MAP2K2; MAP2K3/MAP2K6; MAP2K4/MAP2K7 (phosphorylation)
  CHUK/IKBKB/IKBKG phosphorylates NFKBIA
  MAP2K3/MAP2K6 -> MAPK14 group (MAPK14, MAPK13, MAPK12, MAPK11) (phosphorylation)
  MAPK14 group -> MAPK8 group (MAPK8, MAPK9, MAPK10, JUN)
  MAP2K1/MAP2K2 -> MAPK14 group; MAPK8/MAPK9/MAPK10 (phosphorylation)
  MAPK8/MAPK9/MAPK10 -> SRC
  MAPK8/MAPK9/MAPK10 -> MAPK8 group (phosphorylation)
  101674940 [IFNA] group (101674940 [IFNA], 101675243 [IFNA], 101675758 [IFNA], 101676633 [IFNA], 101677422 [IFNA], 101678184 [IFNA], 101678496 [IFNA], 101678795 [IFNA], 101683200 [IFNA], 101684074 [IFNA], 101684365 [IFNA], 101684645 [IFNA], 101685546 [IFNA], 101686116 [IFNA]) -> IFNAR1
  IFNAR1 -> the complex of STAT1 + STAT2 (phosphorylation, indirect effect)
  the complex of STAT1 + STAT2 => MYD88
  RIGI -> MAVS
  MAVS -> TRAF3
  IFIH1 -> MAVS
  the complex of TBK1 + IKBKE -> IRF3/IRF7 (phosphorylation)
  IRF3/IRF7 => 101674940 [IFNA] group; IFNB1

Genes:
  PIK3CD (101676567): phosphatidylinositol 4,5-bisphosphate 3-kinase catalytic subunit delta isoform isoform X1 [K00922; EC 2.7.1.153]
  PIK3CB (101681650): phosphatidylinositol 4,5-bisphosphate 3-kinase catalytic subunit beta isoform isoform X1 [K00922; EC 2.7.1.153]
  PIK3CA (101684443): phosphatidylinositol 4,5-bisphosphate 3-kinase catalytic subunit alpha isoform [K00922; EC 2.7.1.153]
  MMP9 (101677351): matrix metalloproteinase-9 isoform X1 [K01403; EC 3.4.24.35]
  APAF1 (101691091): apoptotic protease-activating factor 1 [K02084]
  BAD (101686427): bcl2-associated agonist of cell death [K02158]
  BAX (101686802): apoptosis regulator BAX isoform X1 [K02159]
  BCL2 (101681308): apoptosis regulator Bcl-2 [K02161]
  CASP3 (101690858): caspase-3 [K02187; EC 3.4.22.56]
  CDK2 (101675892): cyclin-dependent kinase 2 isoform X1 [K02206; EC 2.7.11.22]
  FADD (101671860): FAS-associated death domain protein [K02373]
  NFKB1 (101680542): nuclear factor NF-kappa-B p105 subunit isoform X1 [K02580]
  PIK3R2 (101680399): phosphatidylinositol 3-kinase regulatory subunit beta [K02649]
  PIK3R3 (101683594): phosphoinositide-3-kinase regulatory subunit alpha/beta/delta [K02649]
  PIK3R1 (101683710): phosphatidylinositol 3-kinase regulatory subunit alpha isoform X1 [K02649]
  PRKCA (101679339): protein kinase C alpha type isoform X1 [K02677; EC 2.7.11.13]
  HRAS (101681355): GTPase HRas isoform X1 [K02833]
  SOS2 (101675757): son of sevenless homolog 2 isoform X1 [K03099]
  SOS1 (101681860): son of sevenless homolog 1 isoform X1 [K03099]
  TNF (101687148): tumor necrosis factor isoform X1 [K03156]
  TRAF3 (101671223): TNF receptor-associated factor 3 isoform X1 [K03174]
  TRAF6 (101691506): TNF receptor-associated factor 6 [K03175; EC 2.3.2.27]
  ATP6AP1 (101692925): V-type proton ATPase subunit S1 [K03662]
  GRB2 (101685370): growth factor receptor-bound protein 2 [K04364]
  BRAF (101671970): serine/threonine-protein kinase B-raf isoform X1 [K04365; EC 2.7.11.1]
  RAF1 (101690482): RAF proto-oncogene serine/threonine-protein kinase isoform X1 [K04366; EC 2.7.11.1]
  MAP2K1 (101680975): dual specificity mitogen-activated protein kinase kinase 1 isoform X1 [K04368; EC 2.7.12.2]
  MAP2K2 (101678743): dual specificity mitogen-activated protein kinase kinase 2 [K04369; EC 2.7.12.2]
  MAPK1 (101671073): mitogen-activated protein kinase 1 [K04371; EC 2.7.11.24]
  MAPK3 (101679748): mitogen-activated protein kinase 3 [K04371; EC 2.7.11.24]
  ATF4 (101680524): cyclic AMP-dependent transcription factor ATF-4 [K04374]
  101694124: cyclic AMP-dependent transcription factor ATF-4 [K04374]
  ELK1 (101688760): ETS domain-containing protein Elk-1 [K04375]
  MYC (101689754): myc proto-oncogene protein isoform X3 [K04377]
  FOS (101685236): proto-oncogene c-Fos [K04379]
  TGFBR2 (101679858): TGF-beta receptor type-2 [K04388; EC 2.7.11.30]
  FASLG (101687517): tumor necrosis factor ligand superfamily member 6 [K04389]
  FAS (101677976): tumor necrosis factor receptor superfamily member 6 isoform X1 [K04390]
  CASP8 (101678102): caspase-8 [K04398; EC 3.4.22.61]
  CASP9 (101681290): caspase-9 [K04399; EC 3.4.22.62]
  CASP10 (101685031): caspase-10 [K04400; EC 3.4.22.63]
  TAB1 (101678308): TGF-beta-activated kinase 1 and MAP3K7-binding protein 1 [K04403]
  TAB2 (101690549): TGF-beta-activated kinase 1 and MAP3K7-binding protein 2 isoform X2 [K04404]
  MAP3K1 (101689561): mitogen-activated protein kinase kinase kinase 1 [K04416; EC 2.7.11.25]
  MAP3K7 (101682439): mitogen-activated protein kinase kinase kinase 7 isoform X1 [K04427; EC 2.7.11.25]
  MAP2K4 (101692465): dual specificity mitogen-activated protein kinase kinase 4 [K04430; EC 2.7.12.2]
  MAP2K7 (101690814): dual specificity mitogen-activated protein kinase kinase 7 [K04431; EC 2.7.12.2]
  MAP2K3 (101679855): dual specificity mitogen-activated protein kinase kinase 3 [K04432; EC 2.7.12.2]
  MAP2K6 (101670597): dual specificity mitogen-activated protein kinase kinase 6 isoform X1 [K04433; EC 2.7.12.2]
  MAPK8 (101672072): mitogen-activated protein kinase 8 isoform X1 [K04440; EC 2.7.11.24]
  MAPK9 (101676423): mitogen-activated protein kinase 9 isoform X1 [K04440; EC 2.7.11.24]
  MAPK10 (101681349): mitogen-activated protein kinase 10 isoform X1 [K04440; EC 2.7.11.24]
  MAPK14 (101684009): mitogen-activated protein kinase 14 isoform X1 [K04441; EC 2.7.11.24]
  MAPK13 (101684873): mitogen-activated protein kinase 13 isoform X1 [K04441; EC 2.7.11.24]
  MAPK12 (101686271): mitogen-activated protein kinase 12 [K04441; EC 2.7.11.24]
  MAPK11 (101692143): mitogen-activated protein kinase 11 isoform X1 [K04441; EC 2.7.11.24]
  NFATC1 (101673044): nuclear factor of activated T-cells, cytoplasmic 1 isoform X1 [K04446]
  JAK2 (101671881): tyrosine-protein kinase JAK2 [K04447; EC 2.7.10.2]
  JUN (101680348): transcription factor AP-1 [K04448]
  ATF2 (101690544): cyclic AMP-dependent transcription factor ATF-2 isoform X1 [K04450]
  TP53 (101677794): cellular tumor antigen p53 [K04451]
  AKT1 (101676895): RAC-alpha serine/threonine-protein kinase [K04456; EC 2.7.11.1]
  AKT3 (101679776): RAC-gamma serine/threonine-protein kinase isoform X1 [K04456; EC 2.7.11.1]
  AKT2 (101687324): RAC-beta serine/threonine-protein kinase isoform X1 [K04456; EC 2.7.11.1]
  CHUK (101680658): inhibitor of nuclear factor kappa-B kinase subunit alpha isoform X1 [K04467; EC 2.7.11.10]
  CREBBP (101681230): CREB-binding protein isoform X1 [K04498; EC 2.3.1.48]
  EP300 (101686721): histone acetyltransferase p300 [K04498; EC 2.3.1.48]
  SMAD4 (101675099): mothers against decapentaplegic homolog 4 isoform X1 [K04501]
  TGFBR1 (101671091): TGF-beta receptor type-1 [K04674; EC 2.7.11.30]
  STAT3 (101690716): signal transducer and activator of transcription 3 isoform X1 [K04692]
  101681070: BH3 interacting domain death agonist [K04726]
  BID (101686636): BH3-interacting domain death agonist [K04726]
  MYD88 (101685422): myeloid differentiation primary response protein MyD88 isoform X1 [K04729]
  IRAK1 (101673776): interleukin-1 receptor-associated kinase 1 isoform X1 [K04730; EC 2.7.11.1]
  IRAK4 (101670774): interleukin-1 receptor-associated kinase 4 [K04733; EC 2.7.11.1]
  NFKBIA (101693829): NF-kappa-B inhibitor alpha [K04734]
  RELA (101680239): transcription factor p65 [K04735]
  101670985: caspase 12 [K04741; EC 3.4.22.-]
  PCNA (101672408): proliferating cell nuclear antigen [K04802]
  IFNAR1 (101673686): interferon alpha/beta receptor 1 [K05130]
  TLR3 (101681533): toll-like receptor 3 isoform X1 [K05401]
  TIRAP (101670804): toll/interleukin-1 receptor domain-containing adapter protein [K05403]
  IL6 (101671465): interleukin-6 [K05405]
  TICAM2 (101671654): TIR domain-containing adapter molecule 2 [K05409]
  TBK1 (101676992): serine/threonine-protein kinase TBK1 [K05410; EC 2.7.11.10]
  IRF3 (101693423): interferon regulatory factor 3 isoform X2 [K05411]
  101674940: interferon alpha [K05414]
  101675243: interferon alpha [K05414]
  101675758: interferon alpha [K05414]
  101676633: interferon alpha [K05414]
  101677422: interferon alpha [K05414]
  101678184: interferon alpha [K05414]
  101678496: interferon alpha [K05414]
  101678795: interferon alpha [K05414]
  101683200: interferon alpha [K05414]
  101684074: interferon alpha [K05414]
  101684365: interferon alpha [K05414]
  101684645: interferon alpha [K05414]
  101685546: interferon alpha [K05414]
  101686116: interferon alpha [K05414]
  IFNB1 (101679100): interferon beta [K05415]
  SRC (106003305): proto-oncogene tyrosine-protein kinase Src isoform X1 [K05704; EC 2.7.10.2]
  TICAM1 (101692322): TIR domain-containing adapter molecule 1 [K05842]
  CREB1 (101677618): cyclic AMP-responsive element-binding protein 1 isoform X1 [K05870]
  PTK2B (101688546): protein-tyrosine kinase 2-beta isoform X1 [K05871; EC 2.7.10.2]
  101681560: basement membrane-specific heparan sulfate proteoglycan core protein [K06255]
  RB1 (101685420): retinoblastoma-associated protein [K06618]
  E2F3 (101693488): transcription factor E2F3 isoform X1 [K06620]
  CDKN1A (101671066): cyclin-dependent kinase inhibitor 1 [K06625]
  CCNE1 (101676647): G1/S-specific cyclin-E1 [K06626]
  CCNE2 (101683624): G1/S-specific cyclin-E2 [K06626]
  CCNA2 (101677173): cyclin-A2 [K06627]
  CCNA1 (101680443): cyclin-A1 isoform X2 [K06627]
  IKBKB (101686932): inhibitor of nuclear factor kappa-B kinase subunit beta isoform X1 [K07209; EC 2.7.11.10]
  IKBKG (101671648): NF-kappa-B essential modulator [K07210]
  IKBKE (101689805): inhibitor of nuclear factor kappa-B kinase subunit epsilon isoform X1 [K07211; EC 2.7.11.10]
  KRAS (101681333): GTPase KRas isoform X3 [K07827]
  NRAS (101683038): GTPase NRas [K07828]
  BIRC5 (101676477): baculoviral IAP repeat-containing protein 5 [K08731]
  101690488: cytochrome c [K08738]
  106003371: cytochrome c [K08738]
  ARAF (101687799): serine/threonine-protein kinase A-Raf isoform X1 [K08845; EC 2.7.11.1]
  CREB5 (101677234): cyclic AMP-responsive element-binding protein 5 [K09047]
  CREB3L3 (101679245): cyclic AMP-responsive element-binding protein 3-like protein 3 isoform X1 [K09048]
  CREB3 (101681981): cyclic AMP-responsive element-binding protein 3 [K09048]
  CREB3L4 (101684712): cyclic AMP-responsive element-binding protein 3-like protein 4 isoform X1 [K09048]
  CREB3L1 (101685244): cyclic AMP-responsive element-binding protein 3-like protein 1 [K09048]
  CREB3L2 (101688320): cyclic AMP-responsive element-binding protein 3-like protein 2 isoform X2 [K09048]
  ATF6B (101688202): cyclic AMP-dependent transcription factor ATF-6 beta [K09049]
  E2F2 (101678713): transcription factor E2F2 [K09389]
  IRF7 (101671751): interferon regulatory factor 7 [K09447]
  CXCL8 (101676365): interleukin-8 [K10030]
  DDB2 (101691261): DNA damage-binding protein 2 [K10140]
  TLR2 (101681595): toll-like receptor 2 [K10159]
  TLR4 (101690347): toll-like receptor 4 isoform X1 [K10160]
  DDB1 (101685765): DNA damage-binding protein 1 [K10610]
  101688882: DNA damage-binding protein 1-like [K10610]
  JAK1 (101683109): tyrosine-protein kinase JAK1 [K11217; EC 2.7.10.2]
  JAK3 (101687161): tyrosine-protein kinase JAK3 isoform X1 [K11218; EC 2.7.10.2]
  TYK2 (101679837): non-receptor tyrosine-protein kinase TYK2 isoform X2 [K11219; EC 2.7.10.2]
  STAT1 (101686596): signal transducer and activator of transcription 1-alpha/beta [K11220]
  STAT2 (101690720): signal transducer and activator of transcription 2 isoform X1 [K11221]
  STAT4 (101687459): signal transducer and activator of transcription 4 isoform X2 [K11222]
  STAT5A (101691575): signal transducer and activator of transcription 5A isoform X1 [K11223]
  STAT5B (101692423): signal transducer and activator of transcription 5B isoform X2 [K11224]
  STAT6 (101676980): signal transducer and activator of transcription 6 [K11225]
  DDX3X (101670018): ATP-dependent RNA helicase DDX3X isoform X1 [K11594; EC 5.6.2.7]
  EGR2 (101681105): early growth response protein 2 [K12496]
  EGR3 (101671569): early growth response protein 3 [K12497]
  RIGI (101690315): probable ATP-dependent RNA helicase DDX58 isoform X1 [K12646; EC 5.6.2.6]
  IFIH1 (101675562): interferon-induced helicase C domain-containing protein 1 [K12647; EC 5.6.2.6]
  MAVS (101681780): mitochondrial antiviral-signaling protein isoform X1 [K12648]
  TGFB1 (101670127): transforming growth factor beta-1 isoform X1 [K13375]
  TGFB2 (101677182): transforming growth factor beta-2 isoform X1 [K13376]
  TGFB3 (101678400): transforming growth factor beta-3 [K13377]
  SLC10A1 (101680505): sodium/bile acid cotransporter isoform X1 [K14341]
  VDAC3 (101687790): voltage-dependent anion-selective channel protein 3 isoform X1 [K15041]
  YWHAB (101670406): 14-3-3 protein beta/alpha [K16197]
  YWHAQ (101679932): 14-3-3 protein theta [K16197]
  YWHAZ (101687663): 14-3-3 protein zeta/delta [K16197]
  NFATC2 (101672676): nuclear factor of activated T-cells, cytoplasmic 2 isoform X1 [K17332]
  NFATC3 (101676370): nuclear factor of activated T-cells, cytoplasmic 3 isoform X1 [K17333]
  NFATC4 (101674042): nuclear factor of activated T-cells, cytoplasmic 4 isoform X2 [K17334]
  E2F1 (101681681): transcription factor E2F1 isoform X1 [K17454]
  PRKCB (101680372): protein kinase C beta type isoform X1 [K19662; EC 2.7.11.13]
  PRKCG (101671536): protein kinase C gamma type [K19663; EC 2.7.11.13]
  SMAD3 (101677980): mothers against decapentaplegic homolog 3 isoform X1 [K23605]
